Organism: Chara braunii
Source: MapMan bin assignment (PLAZA 5.0)

Genes assigned to this bin (1):
- CBR_g50658

MapMan bin: Chromatin organisation > histone chaperone activities > histone chaperone (NRP)
Identifier: 12.2.7
Parent bin: Chromatin organisation > histone chaperone activities
